Path2Models BMID000000141929: Lysine degradation
Organism: Ixodes scapularis
20 reactions and 33 genes.
The model assigns no subsystems; reactions are grouped by the KEGG pathway of their KEGG reaction, so a group may be only a fragment of its pathway. Arrows are two-way because the pipeline did not curate directions.

1. (S)-3-Hydroxybutanoyl-CoA hydro-lyase (MNXR1863_i), EC 4.2.1.-, 4.2.1.116, 4.2.1.17, 4.2.1.55
   H2O + crotonoyl-CoA(4-) <-> (S)-3-hydroxybutanoyl-CoA(4-)  (intracellular)
   Genes: IscW_ISCW005458 or IscW_ISCW012475

2. (S)-3-Hydroxybutanoyl-CoA:NAD+ oxidoreductase (MNXR2899_i), EC 1.1.1.157, 1.1.1.211, 1.1.1.35
   H(+) + NADH(2-) + acetoacetyl-CoA(4-) <-> (S)-3-hydroxybutanoyl-CoA(4-) + NAD(+)  (intracellular)
   Genes: IscW_ISCW014460

3. 4-Trimethylammoniobutanal:NAD+ 1-oxidoreductase (MNXR6959_i), EC 1.2.1.3, 1.2.1.47
   H2O + NAD(+) + 4-trimethylammoniobutanal <-> 2 H(+) + NADH(2-) + 4-(trimethylammonio)butanoate  (intracellular)
   Genes: IscW_ISCW008939 or IscW_ISCW014613 or IscW_ISCW020189

4. 4-Trimethylammoniobutanoate,2-oxoglutarate:oxygen oxidoreductase (3-hydroxylating) (MNXR33463_i), EC 1.14.11.1
   CO(2) + succinate(2-) + carnitine <-> 2-oxoglutarate + dioxygen + 4-(trimethylammonio)butanoate  (intracellular)
   Genes: IscW_ISCW012479

5. N6-(L-1,3-Dicarboxypropyl)-L-lysine:NADP+ oxidoreductase (L-lysine-forming) (MNXR4762_i), EC 1.5.1.7, 1.5.1.8
   H2O + L-saccharopine + NADP(+) <-> H(+) + 2-oxoglutarate + NADPH + L-lysinium(1+)  (intracellular)
   Genes: IscW_ISCW008489

6. Protein lysine,2-oxoglutarate:oxygen oxidoreductase (5-hydroxylating) (MNXR59482_i), EC 1.14.11.4
   CO(2) + H2O + succinate(2-) + a [procollagen]-5-hydroxy-L-lysine <-> 2-oxoglutarate + dioxygen + Protein lysine  (intracellular)
   Genes: IscW_ISCW007221

7. N6-(L-1,3-Dicarboxypropyl)-L-lysine:NAD+ oxidoreductase (L-lysine-forming) (MNXR4761_i), EC 1.5.1.7
   H2O + L-saccharopine + NAD(+) <-> H(+) + NADH(2-) + 2-oxoglutarate + L-lysinium(1+)  (intracellular)
   Genes: IscW_ISCW008489

8. N6-(L-1,3-Dicarboxypropyl)-L-lysine:NAD+ oxidoreductase (MNXR32776_i), EC 1.5.1.9
   H2O + L-saccharopine + NAD(+) <-> H(+) + NADH(2-) + allysine zwitterion + L-glutamate  (intracellular)
   Genes: IscW_ISCW008489

9. L-2-Aminoadipate-6-semialdehyde:NAD+ 6-oxidoreductase (MNXR321_i), EC 1.2.1.-, 1.2.1.31
   H2O + allysine zwitterion + NAD(+) <-> 2 H(+) + NADH(2-) + L-2-aminoadipate  (intracellular)
   Genes: IscW_ISCW020189

10. L-2-Aminoadipate-6-semialdehyde:NADP+ 6-oxidoreductase (MNXR5503_i), EC 1.2.1.31
   H2O + allysine zwitterion + NADP(+) <-> 2 H(+) + L-2-aminoadipate + NADPH  (intracellular)
   Genes: IscW_ISCW020189

11. Butanoyl-CoA:(acceptor) 2,3-oxidoreductase (MNXR410_i), EC 1.3.1.44, 1.3.8.1, 1.3.99.2
   H(+) + NADH(2-) + crotonoyl-CoA(4-) <-> butanoyl-CoA + NAD(+)  (intracellular)
   Genes: IscW_ISCW002863 or IscW_ISCW001274 or IscW_ISCW013214 or IscW_ISCW017262

12. N6-(L-1,3-Dicarboxypropyl)-L-lysine:NADP+ oxidoreductase (MNXR32358_i), EC 1.5.1.10, 1.5.1.9
   H2O + L-saccharopine + NADP(+) <-> H(+) + allysine zwitterion + NADPH + L-glutamate  (intracellular)
   Genes: IscW_ISCW008489

13. R03875 (MNXR59554_i), EC 2.1.1.43, 2.1.1.59, 2.1.1.60
   H(+) + S-adenosyl-L-homocysteine + Protein N6-methyl-L-lysine <-> S-adenosyl-L-methionine + Protein lysine  (intracellular)
   Genes: IscW_ISCW001711 or IscW_ISCW002573 or IscW_ISCW004542 or IscW_ISCW005314 or IscW_ISCW005550 or IscW_ISCW009292 or IscW_ISCW009293 or IscW_ISCW013039 or IscW_ISCW019618 or IscW_ISCW020034 or IscW_ISCW020048 or IscW_ISCW020985 or IscW_ISCW021226 or IscW_ISCW021420 or IscW_ISCW023206

14. S-adenosyl-L-methionine:cytochrome-c-L-lysine N6-methyltransferase (MNXR59727_i), EC 2.1.1.43, 2.1.1.59, 2.1.1.60
   S-adenosyl-L-homocysteine + protein N6,N6-dimethyl-L-lysine <-> S-adenosyl-L-methionine + Protein N6-methyl-L-lysine  (intracellular)
   Genes: IscW_ISCW001711 or IscW_ISCW002573 or IscW_ISCW004542 or IscW_ISCW005314 or IscW_ISCW005550 or IscW_ISCW009292 or IscW_ISCW009293 or IscW_ISCW013039 or IscW_ISCW019618 or IscW_ISCW020034 or IscW_ISCW020048 or IscW_ISCW020985 or IscW_ISCW021226 or IscW_ISCW021420 or IscW_ISCW023206

15. S-adenosyl-L-methionine:cytochrome-c-L-lysine N6-methyltransferase (MNXR3350_i), EC 2.1.1.43, 2.1.1.59, 2.1.1.60
   S-adenosyl-L-homocysteine + Protein N6,N6,N6-trimethyl-L-lysine <-> S-adenosyl-L-methionine + protein N6,N6-dimethyl-L-lysine  (intracellular)
   Genes: IscW_ISCW001711 or IscW_ISCW002573 or IscW_ISCW004542 or IscW_ISCW005314 or IscW_ISCW005550 or IscW_ISCW009292 or IscW_ISCW009293 or IscW_ISCW013039 or IscW_ISCW019618 or IscW_ISCW020034 or IscW_ISCW020048 or IscW_ISCW020985 or IscW_ISCW021226 or IscW_ISCW021420 or IscW_ISCW023206

16. Acetyl-CoA:acetyl-CoA C-acetyltransferase (MNXR341_i), EC 2.3.1.16, 2.3.1.9
   CoA + acetoacetyl-CoA(4-) <-> 2 acetyl-CoA(4-)  (intracellular)
   Genes: IscW_ISCW016117

17. UDPgalactose:procollagen-5-hydroxy-L-lysine D-galactosyltransferase (MNXR59483_i), EC 2.4.1.50
   H(+) + UDP + procollagen 5-(D-galactosyloxy)-L-lysine <-> UDP-alpha-D-galactose + a [procollagen]-5-hydroxy-L-lysine  (intracellular)
   Genes: IscW_ISCW014458

18. 2-Oxoadipate:lipoamde 2-oxidoreductase(decarboxylating and acceptor-succinylating) (MNXR48472_i), EC 1.2.4.2
   2 H(+) + 2-oxoadipate(2-) + Enzyme N6-(lipoyl)lysine <-> CO(2) + [Dihydrolipoyllysine-residue succinyltransferase] S-glutaryldihydrolipoyllysine  (intracellular)
   Genes: IscW_ISCW003165

19. Glutaryl-CoA:dihydrolipoamide S-succinyltransferase (MNXR15077_i), EC 2.3.1.61
   dihydrolipoylprotein + glutaryl-CoA(5-) <-> CoA + [Dihydrolipoyllysine-residue succinyltransferase] S-glutaryldihydrolipoyllysine  (intracellular)
   Genes: IscW_ISCW008731

20. Glutaryl-CoA:(acceptor) 2,3-oxidoreductase (decarboxylating) (MNXR58248_i), EC 1.3.8.6, 1.3.99.7
   CO(2) + crotonoyl-CoA(4-) + a reduced electron-transfer flavoprotein <-> Electron-transferring flavoprotein + glutaryl-CoA(5-)  (intracellular)
   Genes: IscW_ISCW010793